Organism: Marinomonas profundimaris. Proteins placed by automatic annotation (unreviewed entries).

Sub-pathway: D-ribose 5-phosphate from beta-D-ribopyranose
Step 2 of 2: ribokinase (EC 2.7.1.15). Genes: rbsK (D104_01015, W1RZI3)
  D-ribose + ATP = D-ribose 5-phosphate + ADP + H(+) [RHEA:13697]

Pathway: D-ribose degradation (carbohydrate metabolism) in Marinomonas profundimaris.
